Organism: Solanum tuberosum
Source: PotatoCyc_SGN Gramene table (computationally predicted pathway/genome database)

Reaction steps:
1. phosphate + α,α-trehalose => β-D-glucopyranose 1-phosphate + β-D-glucopyranose (EC 2.4.1.64)
   no enzyme is linked to this step in the database
2. D-glucopyranose + ATP => D-glucopyranose 6-phosphate + ADP + H+ (EC 2.7.1.2, 2.7.1.1)
   no enzyme is linked to this step in the database
3. β-D-glucopyranose 1-phosphate <=> β-D-glucose 6-phosphate (EC 5.4.2.6)
   enzyme: BETA-PHOSPHOGLUCOMUTASE, encoded by SGNU282404
   follows step 1

Genes (1): SGNU282404

Pathway name: trehalose degradation IV

Identifier: PWY-2722
Pathway class: Trehalose Degradation
Evidence in the reference record: computational

Summary (from the reference record of this pathway):
General Background

There are several alternative pathways for the degradation of trehalose. Depending on the organism, trehalose may enter the cell either through a permease, in which case it remains unmodified, or it may be transported by a phosphotransferase system (PTS), resulting in the phoshorylated trehalose-6-phosphate form. Degradation then proceeds by different mechanisms: Unmodified trehalose may be degraded by a hydrolyzing trehalase (see trehalose degradation II (trehalase)), or it may be split by the action of a trehalose phosphorylase (see trehalose degradation IV and trehalose degradation V). Likewise, trehalose-6-phosphate may be either hydrolyzed by trehalose-6-phosphate hydrolase (see trehalose degradation I (low osmolarity)) or it could be attacked by a trehalose-6-phosphate phosphorylase (see trehalose degradation III).

About This Pathway

Trehalose phosphorylase (TP), the key enzyme in this pathway, catalyzes the reversible synthesis (and degradation) of trehalose from/to D-glucose 1-phosphate and D-glucose.

Two varieties of TP enzymes have been characterized: One variety is specific for the α forms of D-glucose and D-glucose-1-phosphate, while the other is specific for the β forms. Thus, the two forms catalyze different reactions, and were given different EC numbers (see the pathway trehalose degradation V for the enzymes that use the α form). The glucose-1-phosphate that is formed by the phosphorylase during trehalose degradation is subsequently converted to glucose-6-phosphate by the appropriate phosphoglucomutase (which is also either α- or β-specific).

β-specific TP enzymes have been found in various organisms, including the green algae Euglena gracilis [PMID 5413942, 4623846], and various bacteria, including Geobacillus stearothermophilus [PMID 12596853, 12400680], Asanoa ferruginea [PMID 9614710, 7557309], Thermoanaerobacter brockii, Plesiomonas sp. Yoshida 95 [Yoshida95], Bradyrhizobium japonicum and the cyanobacterium Scytonema sp. [PMID 10564766].
